Organism: Andreprevotia lacus DSM 23236. Proteins placed by automatic annotation (unreviewed entries).

Sub-pathway: UDP-alpha-D-glucuronate from UDP-alpha-D-glucose
Step 1 of 1: UDP-glucose 6-dehydrogenase (EC 1.1.1.22). Genes: SAMN02745857_01636 (A0A1W1XHW8)
  UDP-alpha-D-glucose + 2 NAD(+) + H2O = UDP-alpha-D-glucuronate + 2 NADH + 3 H(+) [RHEA:23596]

Pathway: UDP-alpha-D-glucuronate biosynthesis (nucleotide-sugar biosynthesis) in Andreprevotia lacus DSM 23236.
